One subsystem of EMBL GEMs Tepidibacillus decaturensis Z9, a genome-scale metabolic model of Tepidibacillus decaturensis Z9: 3 reactions and 4 genes.
The model file names no subsystems; reactions are grouped by the subsystem or pathway that their identifiers have in BiGG, VMH, KEGG or MetaCyc, so a group may be only a fragment of its pathway.

reaction | equation | compartment | EC | gene rule | PMID
Acyl-CoA dehydrogenase (butanoyl-CoA) | Crotonoyl-CoA + H+ + NADH → Butanoyl-CoA + NAD+ | cytosol | 1.3.99.2 | WP_068725151.1 or WP_068725157.1 or WP_068727555.1 | -
Acyl-CoA dehydrogenase (hexanoyl-CoA) | H+ + Trans-Hex-2-enoyl-CoA + NADH → Hexanoyl-CoA (n-C6:0CoA) + NAD+ | cytosol | 1.3.1.44 | WP_068725157.1 or WP_068727555.1 | -
Fatty acid  CoA ligase  tetradecanoate | ATP + CoA + Tetradecanoate (n-C14:0) → AMP + Diphosphate + Tetradecanoyl-CoA (n-C14:0CoA) | cytosol | - | WP_068725176.1 | -

Subsystem: Fatty Acid Degradation